A KEGG organism pathway
Organism: Limosilactobacillus mucosae (Prokaryotes > Bacteria > Bacilli > Limosilactobacillus)
Genes are placed on KEGG's reference pathway by orthology. The organism may not use every step.

Genes:
* LBLM1_01480: DNA-directed RNA polymerase subunit beta [K03043; EC 2.7.7.6]
* LBLM1_01485: DNA-directed RNA polymerase subunit beta' [K03046; EC 2.7.7.6]
* LBLM1_01645: DNA-directed RNA polymerase subunit alpha [K03040; EC 2.7.7.6]
* LBLM1_03600: DNA-directed RNA polymerase subunit omega [K03060; EC 2.7.7.6]
* LBLM1_09960: DNA-directed RNA polymerase subunit delta [K03048]

This pathway is RNA polymerase - Limosilactobacillus mucosae.
KEGG pathway lmu03020
Class: Genetic Information Processing > Transcription
